EMBL GEMs Mycobacterium xenopi DSM 43995: Methionine Metabolism
Organism: Mycobacterium xenopi DSM 43995
16 reactions and 13 genes.
The model file names no subsystems; reactions are grouped by the subsystem or pathway that their identifiers have in BiGG, VMH, KEGG or MetaCyc, so a group may be only a fragment of its pathway.

reaction | equation | compartment | EC | gene rule | PMID
HSERTA: Homoserine O trans acetylase | Acetyl-CoA + L-Homoserine ⇌ CoA + O Acetyl L homoserine | cytosol | 2.3.1.31 | WP_003919198.1 | -
AHSERL2: O acetylhomoserine  thiol  lyase | Hydrogen sulfide + O Acetyl L homoserine → Acetate + H+ + L-Homocysteine | cytosol | 2.5.1.49 | - | -
AHCi: Adenosylhomocysteinase | S-Adenosyl-L-homocysteine + H2O ⇌ Adenosine + L-Homocysteine | cytosol | 3.3.1.1 | WP_003920071.1 | -
CYSTS: Cystathionine beta synthase | L-Homocysteine + L-Serine → L-Cystathionine + H2O | cytosol | 4.2.1.22 | WP_085196967.1 | -
CYSTL: Cystathionine b-lyase | L-Cystathionine + H2O → L-Homocysteine + Ammonium + Pyruvate | cytosol | 4.4.1.8 | WP_085197697.1 | -
HCYSMT: Homocysteine S-methyltransferase | S-Adenosyl-L-methionine + L-Homocysteine → S-Adenosyl-L-homocysteine + H+ + L-Methionine | cytosol | 2.1.1.10 | WP_003919668.1 or WP_085193539.1 | -
AHCYSNS: S-adenosylhomocysteine nucleosidase | S-Adenosyl-L-homocysteine + H2O → Adenine + S-Ribosyl-L-homocysteine | cytosol | 3.2.2.9 | WP_085194344.1 | -
METAT: Methionine adenosyltransferase | ATP + H2O + L-Methionine → S-Adenosyl-L-methionine + Phosphate + Diphosphate | cytosol | 2.5.1.6 | WP_003920185.1 | -
METOX1s: Methionine oxidation (spontaneous) | Hydrogen peroxide + L-Methionine → H2O + L-Methionine Sulfoxide | cytosol | - | none (spontaneous) | -
METSOXR1: L-methionine-S-oxide reductase | L-Methionine Sulfoxide + Reduced thioredoxin → H2O + L-Methionine + Oxidized thioredoxin | cytosol | 1.8.4.14 | WP_003921428.1 | -
METOX2s: Methionine oxidation 2 (spontaneous) | Hydrogen peroxide + L-Methionine → H2O + L-methionine-R-sulfoxide | cytosol | - | none (spontaneous) | -
METSOXR2: L-methionine-R-sulfoxide reductase | L-methionine-R-sulfoxide + Reduced thioredoxin → H2O + L-Methionine + Oxidized thioredoxin | cytosol | 1.8.4.14 | WP_003919072.1 | -
METS: Methionine synthase | 5-Methyltetrahydrofolate + L-Homocysteine → H+ + L-Methionine + 5,6,7,8-Tetrahydrofolate | cytosol | 2.1.1.13 | WP_085194040.1 | -
HSST: Homoserine O-succinyltransferase | L-Homoserine + Succinyl-CoA → CoA + O-Succinyl-L-homoserine | cytosol | 2.3.1.46 | - | -
SHSL1: O-succinylhomoserine lyase (L-cysteine) | L-Cysteine + O-Succinyl-L-homoserine → L-Cystathionine + H+ + Succinate | cytosol | 2.5.1.48 | WP_003920574.1 and WP_085193163.1 | -
SHSL4r: O succinylhomoserine lyase  elimination   reversible | H2O + O-Succinyl-L-homoserine → 2-Oxobutanoate + H+ + Ammonium + Succinate | cytosol | 4.2.99.9 | WP_003920574.1 and WP_085193163.1 | -

Genes: WP_003920071.1, WP_085194344.1, WP_085197697.1, WP_085196967.1, WP_003919668.1, WP_085193539.1, WP_003919198.1, WP_003920185.1, WP_085194040.1, WP_003921428.1, WP_003919072.1, WP_003920574.1, WP_085193163.1